Organism: Calidifontibacter indicus. Proteins placed by automatic annotation (unreviewed entries).

Sub-pathway: phenylpyruvate from prephenate
Step 1 of 1: prephenate dehydratase (EC 4.2.1.51). Genes: pheA (DFJ65_0623, A0A3D9UNT1)
  prephenate + H(+) = 3-phenylpyruvate + CO2 + H2O [RHEA:21648]

Pathway: L-phenylalanine biosynthesis (amino-acid biosynthesis) in Calidifontibacter indicus.
